One subsystem of EMBL GEMs Lactobacillus farraginis DSM 18382 JCM 14108, a genome-scale metabolic model of Lactobacillus farraginis DSM 18382 JCM 14108: 3 reactions.
The model file names no subsystems; reactions are grouped by the subsystem or pathway that their identifiers have in BiGG, VMH, KEGG or MetaCyc, so a group may be only a fragment of its pathway.

1. Metanesulfonate reductase  NADPH2, EC 1.8.2.2
   3 H2O + 3 Nicotinamide adenine dinucleotide phosphate + Methanethiol <-> 4 H+ + Methanesulfonate + 3 Nicotinamide adenine dinucleotide phosphate - reduced  (cytosol)

2. PAPSSH, EC 3.6.2.2
   H2O + 3'-Phosphoadenylyl sulfate -> 2 H+ + Adenosine 3',5'-bisphosphate + Sulfate  (cytosol)

3. Thiosulfate Reductase, EC 2.8.1.3
   2 Reduced glutathione + Thiosulfate <-> Oxidized glutathione + Hydrogen sulfide + Sulfite  (cytosol)

Subsystem: Sulfur metabolism